MT1B
Organism: Homo sapiens
Evidence: text mining, prediction, high-throughput screens or automatic expansion of pathway diagrams; not curated as such by hand
Identifier: P07438
Protein name: Metallothionein-1B

Text-mined or predicted regulation:
Transcription factors without a cited paper, each regulates transcription of MT1B: EGR1 [PAZAR, DoRothEA confidence D]
Transcription factors without a cited paper, each induces transcription of MT1B: HNF1A, HNF4A [TRRUST, DoRothEA confidence D]
Transcription factors without a cited paper, each represses transcription of MT1B: NR2F1 [TRRUST, DoRothEA confidence D]

Intercellular roles and location: intracellular